Fluorobenzoate degradation - Mycolicibacterium rufum
KEGG pathway mrf00364
Organism: Mycolicibacterium rufum (Prokaryotes > Bacteria > Actinomycetota > Mycolicibacterium)
The steps and any description are KEGG's general ones. This genome's genes are matched to them by orthology.
Class: Metabolism > Xenobiotics biodegradation and metabolism

## Reactions
Bromoxynil => 3,5-Dibromo-4-hydroxybenzamide. Bromoxynil + H2O <=> 3,5-Dibromo-4-hydroxybenzamide (R07780, EC 4.2.1.84). Catalysed by nitrile hydratase subunit alpha: nthA (MJO55_21470); nitrile hydratase subunit beta: nthB (MJO55_21465).
5-Fluoromuconolactone => 2-Maleylacetate. 5-Fluoromuconolactone + H2O <=> 2-Maleylacetate + Hydrofluoric acid (R08120, EC 3.1.1.45). Catalysed by carboxymethylenebutenolidase: MJO55_10660, MJO55_14405, MJO55_21240.
4-Fluoromuconolactone => 2-Maleylacetate. 4-Fluoromuconolactone + H2O <=> 2-Maleylacetate + Hydrofluoric acid (R08121, EC 3.1.1.45). Catalysed by carboxymethylenebutenolidase: MJO55_10660, MJO55_14405, MJO55_21240.

## Compounds on the reference map, across all species
Catechol; 2-Maleylacetate; 2-Chlorobenzoate; 2-Fluorobenzoate; 3-Fluorobenzoate; 4-Chlorobenzoate; 4-Fluorobenzoate; 4-Fluorobenzoyl-CoA; 4-Hydroxybenzoyl-CoA; 3,5-Dibromo-4-hydroxybenzoate; Bromoxynil; 4-Chlorobenzoyl-CoA; 2,4-Dichlorobenzoate; 2,4-Dichlorobenzoyl-CoA; Fluorobenzene; 3,5-Dibromo-4-hydroxybenzamide; 2,6-Dibromophenol; 2,6-Dibromohydroquinone; 2-Bromomaleylacetate; 3-Fluorocatechol; 4-Fluorocatechol; 3-Fluoro-cis,cis-muconate; 2-Fluoro-cis,cis-muconate; 4-Fluoromuconolactone; 5-Fluoromuconolactone; 3-Fluorocyclohexadiene-cis,cis-1,2-diol-1-carboxylate; 5-Fluorocyclohexadiene-cis,cis-1,2-diol-1-carboxylate; 4-Fluorocyclohexadiene-cis,cis-1,2-diol-1-carboxylate; 6-Fluorocyclohexadiene-cis,cis-1,2-diol-1-carboxylate; 2-Fluorocyclohexadiene-cis,cis-1,2-diol-1-carboxylate; 4-Fluorocyclohexadiene-cis,cis-1,2-diol; 1-Fluorocyclohexadiene-cis,cis-1,2-diol

## Related pathways
Benzoate degradation; Dioxin degradation
